MapMan bin: RNA biosynthesis > RNA polymerase III-dependent transcription > TFIIIc transcription factor complex > component TFC4/Tau131
Species: Beta vulgaris subsp. vulgaris
Database: MapMan bin assignment (MapMan store resource 534)
Identifier: 15.4.4.4
Parent bin: RNA biosynthesis > RNA polymerase III-dependent transcription > TFIIIc transcription factor complex

Genes assigned to this bin (2):
- bv5_120740_itgz
- bv5_116000_mnrq
